Organism: Aeromonas hydrophila. Proteins placed by automatic annotation (unreviewed entries).

Sub-pathway: 7,8-dihydrofolate from 2-amino-4-hydroxy-6-hydroxymethyl-7,8-dihydropteridine diphosphate and 4-aminobenzoate
Step 1 of 2: dihydropteroate synthase (EC 2.5.1.15). Genes: sul1 (pGES5_AH01_00028, Q209K5), sulI (Q6QWQ9), A0A2L0A0C9
  (7,8-dihydropterin-6-yl)methyl diphosphate + 4-aminobenzoate = 7,8-dihydropteroate + diphosphate [RHEA:19949]

Sub-pathway: 5,6,7,8-tetrahydrofolate from 7,8-dihydrofolate
Step 1 of 1: dihydrofolate reductase (EC 1.5.1.3). Genes: dfrB7 (D2Y395), dhfrXII (Q19NZ8)
  (6S)-5,6,7,8-tetrahydrofolate + NADP(+) = 7,8-dihydrofolate + NADPH + H(+) [RHEA:15009]

Not placed at a step:
Other members. Genes: dfrA28 (B7VEQ0), dfrA14 (B7VEQ8)

Pathway: tetrahydrofolate biosynthesis (cofactor biosynthesis) in Aeromonas hydrophila.
